Cellular respiration > oxidative phosphorylation > cytochrome c reductase complex
Asparagus officinalis, MapMan bin assignment (PLAZA 5.0)

Identifier: 2.4.3
Parent bin: Cellular respiration > oxidative phosphorylation
Child terms with annotated genes: Cellular respiration > oxidative phosphorylation > cytochrome c reductase complex > component cytochrome c1 (3); Cellular respiration > oxidative phosphorylation > cytochrome c reductase complex > peptidase component MPP heterodimer (5); Cellular respiration > oxidative phosphorylation > cytochrome c reductase complex > Rieske iron-sulphur component UCR1 (4); Cellular respiration > oxidative phosphorylation > cytochrome c reductase complex > component QCR6 (2); Cellular respiration > oxidative phosphorylation > cytochrome c reductase complex > component QCR7 (2); Cellular respiration > oxidative phosphorylation > cytochrome c reductase complex > component QCR8 (1); Cellular respiration > oxidative phosphorylation > cytochrome c reductase complex > component QCR9 (2)

Cellular respiration > oxidative phosphorylation > cytochrome c reductase complex > component cytochrome c1 (3):
evm.TU.AsparagusV1_01.157.V1.1, evm.TU.AsparagusV1_01.762.V1.1, evm.TU.AsparagusV1_05.3210.V1.1

Cellular respiration > oxidative phosphorylation > cytochrome c reductase complex > peptidase component MPP heterodimer (5):
evm.TU.AsparagusV1_03.2558.V1.1, evm.TU.AsparagusV1_08.497.V1.1, evm.TU.AsparagusV1_02.777.V1.1, evm.TU.AsparagusV1_01.2627.V1.1, evm.TU.AsparagusV1_08.1655.V1.1

Cellular respiration > oxidative phosphorylation > cytochrome c reductase complex > Rieske iron-sulphur component UCR1 (4):
- evm.TU.AsparagusV1_02.1475.V1.1
- evm.TU.AsparagusV1_02.974.V1.1
- evm.TU.AsparagusV1_04.1581.V1.1
- evm.TU.AsparagusV1_09.1505.V1.1

Cellular respiration > oxidative phosphorylation > cytochrome c reductase complex > component QCR6 (2):
- evm.TU.AsparagusV1_04.849.V1.1
- evm.TU.AsparagusV1_08.2631.V1.1

Cellular respiration > oxidative phosphorylation > cytochrome c reductase complex > component QCR7 (2):
- evm.TU.AsparagusV1_03.1610.V1.1
- evm.TU.AsparagusV1_07.3747.V1.1

Cellular respiration > oxidative phosphorylation > cytochrome c reductase complex > component QCR8 (1):
- evm.TU.AsparagusV1_03.1288.V1.1

Cellular respiration > oxidative phosphorylation > cytochrome c reductase complex > component QCR9 (2):
- evm.TU.AsparagusV1_10.1715.V1.1
- evm.TU.AsparagusV1_04.641.V1.1
